SNARE interactions in vesicular transport - Argiope bruennichi (wasp spider)
KEGG pathway abru04130
Organism: Argiope bruennichi (wasp spider) (Eukaryotes > Animals > other Arthropods > Chelicerates)
Projected from a reference pathway through KEGG orthologs, so not all of it need apply to this organism.
Class: Genetic Information Processing > Folding, sorting and degradation

[Interactions and regulation (reference wiring, genes placed by orthology)]
  129972260 [VAMP2]/129981836 [VAMP2]/129981875 [VAMP2] activates Syx1A group (Syx1A, 129966750 [STX1A], 129968258 [STX1A], 129961621 [STX1A]).
  129960751 [YKT6]/129980994 [YKT6] activates the complex of Vti1b/Vti1a + 129976387 [STX8].
  129988428 [BET1]/129963721 [BET1] activates the complex of Sec22 + Membrin + Syx5.
  Sec22 activates the complex of Sec20 + Use1 + Syx18.

[Genes]
  129966750: syntaxin-like isoform X1 [K04560]
  129968258: syntaxin-1A-like [K04560]
  Syx1A (129968459): syntaxin-1A-like isoform X1 [K04560]
  129961621: syntaxin-1A-like isoform X1 [K04560]
  Syx16 (129961819): syntaxin-16-like [K08489]
  Syx5 (129958823): syntaxin-5-like [K08490]
  Syx17 (129975265): syntaxin-17-like [K08491]
  Syx18 (129985290): syntaxin-18-like [K08492]
  Vti1b (129985298): vesicle transport through interaction with t-SNAREs homolog 1B-like [K08493]
  Vti1a (129964022): vesicle transport through interaction with t-SNAREs homolog 1A-like [K08493]
  Gos28 (129965621): Golgi SNAP receptor complex member 1-like [K08495]
  Membrin (129965993): Golgi SNAP receptor complex member 2-like [K08496]
  Sec20 (129965425): vesicle transport protein SEC20-like [K08497]
  129972888: syntaxin-6-like [K08498]
  129976387: syntaxin-8-like [K08501]
  129988428: BET1-like protein [K08504]
  129963721: BET1 homolog [K08504]
  Use1 (129981021): vesicle transport protein USE1-like [K08507]
  Snap29 (129980586): synaptosomal-associated protein 29-like isoform X1 [K08509]
  129972260: vesicle-associated membrane protein 1-like [K13504]
  129981836: vesicle-associated membrane protein 3-like [K13504]
  129981875: vesicle-associated membrane protein 3-like isoform X1 [K13504]
  Vamp7 (129956989): vesicle-associated membrane protein 7-like [K08515]
  129961914: vesicle-associated membrane protein 7-like [K08515]
  129960751: synaptobrevin homolog YKT6-like [K08516]
  129980994: synaptobrevin homolog YKT6-like [K08516]
  Sec22 (129989452): vesicle-trafficking protein SEC22b-like [K08517]
